L-serine biosynthesis in Hyalella azteca

Class: Amino-acid biosynthesis. Proteins placed by automatic annotation (unreviewed entries).

Other members. Genes: LOC108669658 (A0A8B7NG01)
